Gut microbiome atlas model msp_0989: Thiamine metabolism
Organism: unclassified Coprococcus (metagenomic species pangenome msp_0989)
11 reactions.
The model file names no subsystems; reactions are grouped by the subsystem or pathway that their identifiers have in BiGG, VMH, KEGG or MetaCyc, so a group may be only a fragment of its pathway.

1. ATP:4-amino-5-hydroxymethyl-2-methylpyrimidine 5-phosphotransferase (rxn02484), EC 2.7.1.49
   ATP + Toxopyrimidine -> ADP + 4-Amino-5-phosphomethyl-2-methylpyrimidine  (cytosol)

2. ATP:4-amino-2-methyl-5-phosphomethylpyrimidine phosphotransferase (rxn03108), EC 2.7.4.7
   ATP + 4-Amino-5-phosphomethyl-2-methylpyrimidine <-> ADP + 4-Amino-2-methyl-5-diphosphomethylpyrimidine  (cytosol)

3. 2-Methyl-4-amino-5-hydroxymethylpyrimidine-diphosphate:4-methyl-5- (rxn02305), EC 2.5.1.3
   H+ + 4-Methyl-5--2-phosphoethyl-thiazole + 4-Amino-2-methyl-5-diphosphomethylpyrimidine <-> PPi + Thiamine phosphate  (cytosol)

4. thiamin phosphatase, extracellular (rxn01539), EC 3.1.3.-, 3.1.3.2
   H2O + Thiamine phosphate -> Phosphate + H+ + Thiamin  (cytosol)

5. ATP:thiamin pyrophosphotransferase (rxn00440), EC 2.7.6.2
   ATP + Thiamin -> AMP + TPP  (cytosol)

6. Thiamin diphosphate phosphohydrolase (rxn00436), EC 3.6.1.15
   H2O + TPP -> Phosphate + H+ + Thiamine phosphate  (cytosol)

7. ATP:thiamin pyrophosphotransferase (rxn00437), EC 2.7.4.15, 2.7.6.2
   ATP + TPP <-> ADP + Thiamin triphosphate  (cytosol)

8. ATP:4-methyl-5-(2-hydroxyethyl)-thiazole 2-phosphotransferase (rxn03075), EC 2.7.1.50
   ATP + 4-Methyl-5--2-hydroxyethyl-thiazole -> ADP + 4-Methyl-5--2-phosphoethyl-thiazole  (cytosol)

9. 1-Deoxy-D-xylulose-5-phosphate pyruvate-lyase (carboxylating) (rxn03909), EC 2.2.1.7
   Pyruvate + H+ + Glyceraldehyde3-phosphate -> CO2 + 1-deoxy-D-xylulose5-phosphate  (cytosol)

10. L-cysteine:[ThiI] sulfurtransferase (rxn07292), EC 2.8.1.7
   L-Cysteine + C15811 <-> L-Alanine + C15812  (cytosol)

11. glycine oxidase (rxn07295), EC 1.4.3.19
   Glycine -> 3 H+ + Iminoglycine  (cytosol)